Pathway: Viral life cycle - HIV-1 - Nocardioidaceae bacterium TYQ2
KEGG pathway nbt03250
Organism: Nocardioidaceae bacterium TYQ2 (Prokaryotes > Bacteria > Actinomycetota > unclassified Nocardioidaceae)
Genes are placed on KEGG's reference pathway by orthology. The organism may not use every step.
Class: Genetic Information Processing > Information processing in viruses

## Genes
KLP28_06665: peptidylprolyl isomerase [K03767; EC 5.2.1.8]
